One subsystem of EMBL GEMs Dethiosulfovibrio peptidovorans DSM 11002, a genome-scale metabolic model of Dethiosulfovibrio peptidovorans DSM 11002: 31 reactions and 23 genes.
The model file names no subsystems; reactions are grouped by the subsystem or pathway that their identifiers have in BiGG, VMH, KEGG or MetaCyc, so a group may be only a fragment of its pathway.

- Acetaldehyde [extracellular space] <=> Acetaldehyde [cytosol]. Acetaldehyde reversible transport, spontaneous (no gene).
- L-Alanine [extracellular space] + H+ [extracellular space] <=> L-Alanine [cytosol] + H+ [cytosol]. L alanine reversible transport via proton symport, encoded by WP_005658665.1 or WP_005659439.1.
- L-Alanine [extracellular space] + Sodium [extracellular space] => L-Alanine [cytosol] + Sodium [cytosol]. Alanine-Sodium symporter, encoded by WP_005658665.1 or WP_005659439.1.
- Butyrate (n-C4:0) [extracellular space] + H+ [extracellular space] <=> Butyrate (n-C4:0) [cytosol] + H+ [cytosol]. Butyrate transport via proton symport, reversible, no gene assigned.
- Benzoate [extracellular space] <=> Benzoate [cytosol]. Benzoate transport (diffusion), spontaneous (no gene).
- Choline [extracellular space] + H+ [extracellular space] <=> Choline [cytosol] + H+ [cytosol]. Choline transport via proton symport, no gene assigned.
- Citrate [extracellular space] + Sodium [extracellular space] => Citrate [cytosol] + Sodium [cytosol]. Citrate transport via sodium symport, encoded by WP_005660895.1.
- CO2 [extracellular space] <=> CO2 [cytosol]. CO2 transporter via diffusion, spontaneous (no gene).
- Glycine [extracellular space] + H+ [extracellular space] <=> Glycine [cytosol] + H+ [cytosol]. Glycine reversible transport via proton symport, encoded by WP_005658665.1 or WP_005659439.1.
- Guanine [extracellular space] + H+ [extracellular space] => Guanine [cytosol] + H+ [cytosol]. Guanine reversible transport via proton symport, encoded by WP_005662483.1.
- H2O [extracellular space] <=> H2O [cytosol]. H2O transport via diffusion, spontaneous (no gene).
- Hydrogen sulfide [extracellular space] <=> Hydrogen sulfide [cytosol]. H2St, spontaneous (no gene).
- H+ [extracellular space] + Hypoxanthine [extracellular space] => H+ [cytosol] + Hypoxanthine [cytosol]. Hypoxanthine reversible transport via proton symport, encoded by WP_005662483.1.
- H+ [extracellular space] + Indole [extracellular space] <=> H+ [cytosol] + Indole [cytosol]. Indole transport via proton symport, reversible, no gene assigned.
- H+ [extracellular space] + Potassium [extracellular space] => H+ [cytosol] + Potassium [cytosol]. Potassium reversible transport  via proton symport, encoded by WP_005658802.1 or WP_005660083.1 or WP_005661869.1 or (WP_005661867.1 and WP_005661869.1).
- Sodium [cytosol] + H+ [extracellular space] => H+ [cytosol] + Sodium [extracellular space]. Sodium proton antiporter  HNA is 11, encoded by WP_005659177.1 or WP_005659187.1 or WP_005659937.1 or WP_005660203.1 or WP_005662528.1 or WP_005662531.1 or WP_005662538.1 or WP_005662541.1 or WP_040383040.1.
- 2 Sodium [cytosol] + 3 H+ [extracellular space] => 3 H+ [cytosol] + 2 Sodium [extracellular space]. Sodium proton antiporter (H:NA is 1.5), encoded by WP_005661066.1.
- Ammonium [extracellular space] <=> Ammonium [cytosol]. Ammonia reversible transport, spontaneous (no gene).
- H+ [extracellular space] + NMN [extracellular space] => H+ [cytosol] + NMN [cytosol]. Nmntp, no gene assigned.
- O2 [extracellular space] <=> O2 [cytosol]. O2 transport  diffusion, spontaneous (no gene).
- Sodium [extracellular space] + (R)-Pantothenate [extracellular space] <=> Sodium [cytosol] + (R)-Pantothenate [cytosol]. Pantothenate sodium symporter, encoded by WP_005660071.1.
- H+ [extracellular space] + L-Proline [extracellular space] <=> H+ [cytosol] + L-Proline [cytosol]. L proline reversible transport via proton symport, encoded by WP_005660505.1.
- Sodium [extracellular space] + L-Proline [extracellular space] => Sodium [cytosol] + L-Proline [cytosol]. Na+/Proline-L symporter, encoded by WP_005660483.1 or WP_005660505.1.
- Ornithine [cytosol] + Putrescine [extracellular space] <=> Putrescine [cytosol] + Ornithine [extracellular space]. Putrescine/ornithine antiporter, no gene assigned.
- Pyridoxine [extracellular space] <=> Pyridoxine [cytosol]. Pyridoxine transport via diffusion, no gene assigned.
- 2 Sodium [extracellular space] + Sulfate [extracellular space] => 2 Sodium [cytosol] + Sulfate [cytosol]. SO4t4 2, encoded by WP_005660418.1.
- Spermidine [cytosol] + H+ [extracellular space] => H+ [cytosol] + Spermidine [extracellular space]. Spermidine transport out via proton antiport, no gene assigned.
- H+ [extracellular space] + Thiamin [extracellular space] => H+ [cytosol] + Thiamin [cytosol]. Thiamine transport in via proton symport, no gene assigned.
- Uracil [extracellular space] <=> Uracil [cytosol]. Uracil transport via facilated diffusion, encoded by WP_005661265.1.
- Urea [extracellular space] <=> Urea [cytosol]. Urea transport via facilitate diffusion, no gene assigned.
- Xanthine [extracellular space] <=> Xanthine [cytosol]. Xanthine reversible transport, encoded by WP_005661265.1.

Subsystem: Transport, extracellular